Pathway: Bacterial chemotaxis - Rhizobium rhododendri
KEGG pathway rrho02030
Organism: Rhizobium rhododendri (Prokaryotes > Bacteria > Alphaproteobacteria > Rhizobium)
Genes are placed on KEGG's reference pathway by orthology. The organism may not use every step.
Only part of this genome's gene assignments is listed here.
Class: Cellular Processes > Cell motility

Chemotaxis is the process by which cells sense chemical gradients in their environment and then move towards more favorable conditions. In chemotaxis, events at the receptors control autophosphorylation of the CheA histidine kinase, and the phosphohistidine is the substrate for the response regulator CheY, which catalyzes the transfer of the phosphoryl group to a conserved aspartate. The resulting CheY-P can interact with the switch mechanism in the motor. This interaction causes a change in behavior, such as in direction or speed of rotation of flagella.

Interactions and regulation (reference wiring, genes placed by orthology):
* Key: -> activation, -| inhibition, => induced expression, =| repressed expression, --- binding, -+- dissociation, ..> indirect effect, -/- lost interaction, ... state change.
* PR018_00950 [cheA]/PR018_11725 [cheA] -> cheY1 group (cheY1, PR018_00970 [cheY], PR018_10970 [cheY], PR018_11730 [cheY], PR018_22555 [cheY]); cheB/PR018_11690 [cheB] (phosphorylation)
* cheB/PR018_11690 [cheB] -> PR018_00285 [mcp] group (PR018_00285 [mcp], PR018_00405 [mcp], PR018_00840 [mcp], PR018_00935 [mcp], PR018_01325 [mcp], PR018_02005 [mcp], PR018_02125 [mcp], PR018_09460 [mcp], PR018_09465 [mcp], PR018_09570 [mcp], PR018_10365 [mcp], PR018_11560 [mcp], PR018_11705 [mcp], PR018_11710 [mcp], PR018_11715 [mcp], PR018_13510 [mcp], PR018_13515 [mcp], PR018_13645 [mcp], PR018_14250 [mcp], PR018_14260 [mcp], PR018_19085 [mcp], PR018_19885 [mcp], PR018_21175 [mcp], PR018_21245 [mcp], PR018_21420 [mcp], PR018_22520 [mcp], PR018_22525 [mcp], PR018_22535 [mcp], PR018_22570 [mcp], PR018_22635 [mcp], PR018_26325 [mcp]) (demethylation, inhibition)
* PR018_00285 [mcp] group -> the complex of PR018_00955 [cheW] group (PR018_00955 [cheW], PR018_08985 [cheW], PR018_11700 [cheW], PR018_11720 [cheW], PR018_14255 [cheW], PR018_17790 [cheW], PR018_19890 [cheW], PR018_22530 [cheW]) + PR018_00950 [cheA]/PR018_11725 [cheA]
* cheY1 group ..> the complex of fliN + PR018_01025 [fliM] + fliG
* the complex of fliN + PR018_01025 [fliM] + fliG ..> the complex of motA + PR018_01135 [motB]
* cheD -> PR018_00285 [mcp] group
* cheR/PR018_11695 [cheR] -> PR018_00285 [mcp] group (methylation, inhibition)
* fliN -| cheY1 group (dephosphorylation)
* D-Ribose -> PR018_12445 [rbsB] group (PR018_12445 [rbsB], PR018_17555 [rbsB], PR018_17935 [rbsB], PR018_18820 [rbsB], PR018_18890 [rbsB], PR018_18955 [rbsB], PR018_19160 [rbsB], PR018_20060 [rbsB], PR018_21115 [rbsB], PR018_23935 [rbsB], PR018_24650 [rbsB], PR018_26335 [rbsB], PR018_26735 [rbsB], PR018_26860 [rbsB], PR018_27020 [rbsB], PR018_27615 [rbsB])
* Dipeptide -> PR018_01430 [dppA]/PR018_11265 [dppA]

Genes:
* cheR (PR018_00960): protein-glutamate O-methyltransferase CheR [K00575; EC 2.1.1.80]
* PR018_11695: chemotaxis protein CheR [K00575; EC 2.1.1.80]
* fliG (PR018_01015): flagellar motor switch protein FliG [K02410]
* PR018_01025: FliM\/FliN family flagellar motor switch protein [K02416]
* fliN (PR018_01020): flagellar motor switch protein FliN [K02417]
* motA (PR018_01030): flagellar motor stator protein MotA [K02556]
* PR018_01135: MotB family protein [K02557]
* PR018_00285: globin-coupled sensor protein [K03406]
* PR018_00405: methyl-accepting chemotaxis protein [K03406]
* PR018_00840: HAMP domain-containing methyl-accepting chemotaxis protein [K03406]
* PR018_00935: globin-coupled sensor protein [K03406]
* PR018_01325: HAMP domain-containing methyl-accepting chemotaxis protein [K03406]
* PR018_02005: methyl-accepting chemotaxis protein [K03406]
* PR018_02125: methyl-accepting chemotaxis protein [K03406]
* PR018_09460: methyl-accepting chemotaxis protein [K03406]
* PR018_09465: HAMP domain-containing methyl-accepting chemotaxis protein [K03406]
* PR018_09570: methyl-accepting chemotaxis protein [K03406]
* PR018_10365: methyl-accepting chemotaxis protein [K03406]
* PR018_11560: methyl-accepting chemotaxis protein [K03406]
* PR018_11705: methyl-accepting chemotaxis protein [K03406]
* PR018_11710: methyl-accepting chemotaxis protein [K03406]
* PR018_11715: methyl-accepting chemotaxis protein [K03406]
* PR018_13510: methyl-accepting chemotaxis protein [K03406]
* PR018_13515: methyl-accepting chemotaxis protein [K03406]
* PR018_13645: methyl-accepting chemotaxis protein [K03406]
* PR018_14250: PAS domain-containing methyl-accepting chemotaxis protein [K03406]
* PR018_14260: methyl-accepting chemotaxis protein [K03406]
* PR018_19085: PAS domain-containing methyl-accepting chemotaxis protein [K03406]
* PR018_19885: methyl-accepting chemotaxis protein [K03406]
* PR018_21175: PAS domain-containing methyl-accepting chemotaxis protein [K03406]
* PR018_21245: methyl-accepting chemotaxis protein [K03406]
* PR018_21420: methyl-accepting chemotaxis protein [K03406]
* PR018_22520: methyl-accepting chemotaxis protein [K03406]
* PR018_22525: PAS domain-containing methyl-accepting chemotaxis protein [K03406]
* PR018_22535: HAMP domain-containing methyl-accepting chemotaxis protein [K03406]
* PR018_22570: methyl-accepting chemotaxis protein [K03406]
* PR018_22635: methyl-accepting chemotaxis protein [K03406]
* PR018_26325: methyl-accepting chemotaxis protein [K03406]
* PR018_00950: chemotaxis protein CheA [K03407; EC 2.7.13.3]
* PR018_11725: chemotaxis protein CheA [K03407; EC 2.7.13.3]
* PR018_00955: chemotaxis protein CheW [K03408]
* PR018_08985: chemotaxis protein CheW [K03408]
* PR018_11700: chemotaxis protein CheW [K03408]
* PR018_11720: chemotaxis protein CheW [K03408]
* PR018_14255: chemotaxis protein CheW [K03408]
* PR018_17790: chemotaxis protein CheW [K03408]
* PR018_19890: chemotaxis protein CheW [K03408]
* PR018_22530: chemotaxis protein CheW [K03408]
* cheD (PR018_00975): chemoreceptor glutamine deamidase CheD [K03411; EC 3.5.1.44]
* cheB (PR018_00965): protein-glutamate O-methylesterase CheB [K03412; EC 3.1.1.61, 3.5.1.44]
* PR018_11690: chemotaxis response regulator protein-glutamate methylesterase [K03412; EC 3.1.1.61, 3.5.1.44]
* cheY1 (PR018_00945): chemotaxis response regulator CheY1 [K03413]
* PR018_00970: response regulator [K03413]
* PR018_10970: response regulator [K03413]
* PR018_11730: response regulator [K03413]
* PR018_22555: response regulator [K03413]
* PR018_12445: ribose transport system substrate-binding protein [K10439]
* PR018_17555: ribose transport system substrate-binding protein [K10439]
* PR018_17935: ribose transport system substrate-binding protein [K10439]
* PR018_18820: ribose transport system substrate-binding protein [K10439]
* PR018_18890: ribose transport system substrate-binding protein [K10439]
* PR018_18955: ribose transport system substrate-binding protein [K10439]
* PR018_19160: ribose transport system substrate-binding protein [K10439]
* PR018_20060: ribose transport system substrate-binding protein [K10439]
* PR018_21115: ribose transport system substrate-binding protein [K10439]
* PR018_23935: ribose transport system substrate-binding protein [K10439]
* PR018_24650: ribose transport system substrate-binding protein [K10439]
* PR018_26335: ribose transport system substrate-binding protein [K10439]
* PR018_26735: ribose transport system substrate-binding protein [K10439]
* PR018_26860: ribose transport system substrate-binding protein [K10439]
* PR018_27020: ribose transport system substrate-binding protein [K10439]
* PR018_27615: ribose transport system substrate-binding protein [K10439]
* PR018_01430: dipeptide transport system substrate-binding protein [K12368]
* PR018_11265: dipeptide transport system substrate-binding protein [K12368]
